Terpenoid backbone biosynthesis - Segatella baroniae
KEGG pathway sbao00900
Organism: Segatella baroniae (Prokaryotes > Bacteria > Bacteroidota > Segatella)
Genes are placed on KEGG's reference pathway by orthology. The organism may not use every step.
Only part of this genome's gene assignments is listed here.
Class: Metabolism > Metabolism of terpenoids and polyketides

Terpenoids, also known as isoprenoids, are a large class of natural products consisting of isoprene (C5) units. There are two biosynthetic pathways, the mevalonate pathway and the non-mevalonate pathway or the MEP/DOXP pathway, for the terpenoid building blocks: isopentenyl diphosphate (IPP) and dimethylallyl diphosphate (DMAPP). The action of prenyltransferases then generates higher-order building blocks: geranyl diphosphate (GPP), farsenyl diphosphate (FPP), and geranylgeranyl diphosphate (GGPP), which are the precursors of monoterpenoids (C10), sesquiterpenoids (C15), and diterpenoids (C20), respectively. Condensation of these building blocks gives rise to the precursors of sterols (C30) and carotenoids (C40). The MEP/DOXP pathway is absent in higher animals and fungi, but in green plants the MEP/DOXP and mevalonate pathways co-exist in separate cellular compartments. The MEP/DOXP pathway, operating in the plastids, is responsible for the formation of essential oil monoterpenes and linalyl acetate, some sesquiterpenes, diterpenes, and carotenoids and phytol. The mevalonate pathway, operating in the cytosol, gives rise to triterpenes, sterols, and most sesquiterpenes.

C10-C20 isoprenoid biosynthesis, bacteria (module M00364, partly present):
(1) Dimethylallyl diphosphate + Isopentenyl diphosphate => Geranyl diphosphate. Dimethylallyl diphosphate + Isopentenyl diphosphate <=> Diphosphate + Geranyl diphosphate (R01658, EC 2.5.1.1). Catalysed by geranylgeranyl diphosphate synthase, type II: L6469_07215.
(2) Geranyl diphosphate + Isopentenyl diphosphate => trans,trans-Farnesyl diphosphate. Geranyl diphosphate + Isopentenyl diphosphate <=> Diphosphate + trans,trans-Farnesyl diphosphate (R02003, EC 2.5.1.10). Catalysed by geranylgeranyl diphosphate synthase, type II: L6469_07215.
(3) trans,trans-Farnesyl diphosphate + Isopentenyl diphosphate => Geranylgeranyl diphosphate. trans,trans-Farnesyl diphosphate + Isopentenyl diphosphate <=> Diphosphate + Geranylgeranyl diphosphate (R02061, EC 2.5.1.29). Catalysed by geranylgeranyl diphosphate synthase, type II: L6469_07215.

Further reactions:
* 4-(Cytidine 5'-diphospho)-2-C-methyl-D-erythritol => 2-Phospho-4-(cytidine 5'-diphospho)-2-C-methyl-D-erythritol. 4-(Cytidine 5'-diphospho)-2-C-methyl-D-erythritol + ATP <=> 2-Phospho-4-(cytidine 5'-diphospho)-2-C-methyl-D-erythritol + ADP (R05634, EC 2.7.1.148). Catalysed by 4-diphosphocytidyl-2-C-methyl-D-erythritol kinase: ispE (L6469_04560).
* 2-Phospho-4-(cytidine 5'-diphospho)-2-C-methyl-D-erythritol => 2-C-Methyl-D-erythritol 2,4-cyclodiphosphate. 2-Phospho-4-(cytidine 5'-diphospho)-2-C-methyl-D-erythritol <=> 2-C-Methyl-D-erythritol 2,4-cyclodiphosphate + CMP (R05637, EC 4.6.1.12). Catalysed by 2-C-methyl-D-erythritol 2,4-cyclodiphosphate synthase: ispF (L6469_10070).
* trans,trans-Farnesyl diphosphate => di-trans,poly-cis-Undecaprenyl diphosphate. trans,trans-Farnesyl diphosphate + 8 Isopentenyl diphosphate <=> di-trans,poly-cis-Undecaprenyl diphosphate + 8 Diphosphate (R06447, EC 2.5.1.31). Catalysed by undecaprenyl diphosphate synthase: L6469_09275.
